RHOT2 GTPase cycle

Organism: Sus scrofa
Source: Reactome R-SSC-9013419

Inferred computationally, by protein orthology, from the curated human pathway; names of forms and residue numbers follow that pathway's proteins.

References, PMID: 31894645, 30513825, 26707701

Part of: Miro GTPase Cycle

Steps (the source gives no order):

(1) RHOT2 hydrolyzes GTP
Reaction: RHOT2:GTP [mitochondrial outer membrane] + H2O [cytosol] → Pi [cytosol] + RHOT2:GDP [mitochondrial outer membrane]
Catalysed by: RHOT2:GTP [mitochondrial outer membrane], GTPase activity (EC 3.6.5.-)
Where:
  RHOT2:GTP = complex of GTP, RHOT2
  RHOT2:GDP = complex of GDP, RHOT2
References, PMID: 30513825

(2) RHOT2 binds effectors at the mitochondrial outer membrane
Reaction: RHOT2 effectors [cytosol] + RHOT2:GTP [mitochondrial outer membrane] → RHOT2:GTP:RHOT2 effectors [mitochondrial outer membrane]
Where:
  RHOT2 effectors = any of MFN1, MFN2, MYO19, TRAK1, TRAK2
  RHOT2:GTP:RHOT2 effectors = complex of RHOT2 effectors, RHOT2:GTP
References, PMID: 31479585, 16630562, 29694881, 30111583

Genes (6): MFN1, MFN2, MYO19, RHOT2, TRAK1, TRAK2